# DNA damage response > DNA repair polymerase activities > DNA polymerase zeta heterodimer > processivity subunit REV7

Organism: Cenchrus purpureus
Source: MapMan bin assignment (PLAZA 5.0)

Genes assigned to this bin (2):
- GWHGAORA012165
- GWHGAORA037144

Identifier: 14.2.6.2
Parent bin: DNA damage response > DNA repair polymerase activities > DNA polymerase zeta heterodimer
